# Propanoate metabolism - Borreliella kurtenbachii
KEGG pathway bku00640
Organism: Borreliella kurtenbachii (Prokaryotes > Bacteria > Spirochaetota > Borreliella)
The steps and any description are KEGG's general ones. This genome's genes are matched to them by orthology.
Only part of this genome's gene assignments is listed here.
Class: Metabolism > Carbohydrate metabolism

[Reactions]
- Propanoyl phosphate <=> Propanoyl-CoA. Propanoyl-CoA + Orthophosphate <=> Propanoyl phosphate + CoA (R00921, EC 2.3.1.8). Catalysed by phosphate acetyltransferase: pta (QIA22_03505).
- 2-Hydroxybutanoic acid <=> 2-Oxobutanoate. 2-Hydroxybutanoic acid + NAD+ <=> 2-Oxobutanoate + NADH + H+ (R01000, EC 1.1.1.27). Catalysed by L-lactate dehydrogenase: QIA22_00995.
- Glycerone phosphate => Methylglyoxal. Glycerone phosphate <=> Methylglyoxal + Orthophosphate (R01016, EC 4.2.3.3). Catalysed by methylglyoxal synthase: mgsA (QIA22_02355).
